# Cell cycle organisation > mitosis and meiosis > chromosome segregation > prospindle assembly factor (TPX2)

Organism: Elaeis guineensis
Source: MapMan bin assignment (PLAZA 5.0)

Genes assigned to this bin (2):
- p5.00_sc00194_p0007
- p5.00_sc00038_p0033

Identifier: 13.3.2.1
Parent bin: Cell cycle organisation > mitosis and meiosis > chromosome segregation
